Organism: Oryza meridionalis
Source: PlantRegMap (part 4 of 5)
Method: promoter scan with the factor's binding motif, no further support

Genes with the motif in their promoter, continued:
OMERI11G01140, OMERI03G23440, OMERI02G26500, OMERI04G06240, OMERI10G13980, OMERI04G16100, OMERI03G16120, OMERI02G22340, OMERI01G37750, OMERI01G39660, OMERI02G03670, OMERI04G15450, NCRNA_1172, OMERI08G18230, OMERI06G00230, OMERI01G08430, OMERI05G12640, OMERI02G31150, OMERI04G17380, OMERI12G11900, OMERI01G40170, OMERI02G01450, OMERI02G01430, OMERI02G15080, OMERI07G06110,
OMERI08G12530, OMERI12G11220, OMERI10G04800, OMERI01G15290, OMERI03G18190, OMERI09G00570, OMERI03G31050, OMERI06G25350, OMERI08G04080, OMERI12G02140, OMERI02G04760, OMERI08G03230, OMERI07G04850, OMERI05G09810, OMERI07G04290, OMERI03G34410, OMERI01G39570, OMERI11G07050, OMERI02G34690, NCRNA_395, OMERI02G31110, OMERI03G02010, OMERI04G09030, OMERI01G28990, OMERI01G24840,
OMERI05G04780, OMERI03G04040, OMERI08G18700, OMERI04G01950, OMERI07G10330, OMERI09G03210, OMERI04G12780, OMERI03G19260, OMERI05G11670, OMERI03G23880, OMERI04G20410, OMERI01G26870, OMERI01G21310, OMERI11G07170, OMERI07G05200, OMERI02G14020, OMERI10G09000, OMERI04G21320, OMERI06G19480, OMERI01G19570, OMERI03G36560, OMERI09G00190, OMERI01G13360, OMERI09G05360, OMERI01G33480,
OMERI01G21190, OMERI11G12480, OMERI05G02050, OMERI02G09690, OMERI03G21840, OMERI05G08170, OMERI04G21590, NCRNA_410, OMERI05G07950, OMERI02G17040, OMERI06G07300, OMERI06G04030, OMERI01G05530, OMERI03G25740, OMERI03G36630, OMERI04G18930, OMERI03G22870, OMERI04G10570, OMERI01G17850, OMERI07G18490, OMERI01G13330, OMERI09G06930, OMERI09G04130, NCRNA_1375, TRNA_354,
OMERI09G08650, OMERI05G15090, OMERI05G12840, OMERI02G05740, OMERI03G19190, OMERI01G39750, OMERI11G05970, OMERI02G16360, OMERI03G06170, OMERI11G03740, OMERI07G21890, OMERI06G16700, OMERI10G11810, OMERI01G08950, OMERI09G01010, OMERI06G15080, OMERI11G02080, OMERI12G00750, OMERI02G25660, OMERI01G12640, OMERI07G18260, OMERI01G09410, OMERI02G33300, OMERI01G34480, OMERI07G15990,
OMERI03G31080, OMERI06G22760, OMERI08G18740, OMERI04G12280, OMERI02G13200, OMERI07G08610, OMERI03G00350, OMERI06G27010, OMERI03G36970, OMERI03G24570, OMERI03G36200, OMERI06G22990, OMERI05G08060, OMERI02G24000, OMERI10G12080, OMERI12G09200, OMERI02G08700, OMERI04G05800, OMERI02G31510, OMERI01G06080, OMERI01G37470, OMERI11G14700, OMERI04G00230, OMERI12G05340, OMERI04G10530,
OMERI03G21670, OMERI02G14670, OMERI01G22440, OMERI02G00330, OMERI12G10610, OMERI02G35710, OMERI03G26240, OMERI03G28990, OMERI10G02460, NCRNA_860, OMERI08G07640, OMERI07G18910, OMERI03G13130, OMERI04G17260, OMERI02G06630, OMERI06G17870, OMERI07G15310, OMERI10G11580, OMERI02G22300, OMERI03G31440, OMERI02G18420, OMERI05G15710, OMERI01G18940, OMERI05G16270, OMERI01G09580,
OMERI01G03610, OMERI06G16740, OMERI05G02590, OMERI03G22380, OMERI11G15750, OMERI11G06400, OMERI09G11300, OMERI01G20460, OMERI08G00490, OMERI11G07570, OMERI04G15050, OMERI03G32190, OMERI03G19360, OMERI05G12850, OMERI03G02240, OMERI03G01030, OMERI02G05980, OMERI11G12320, OMERI04G04730, NCRNA_716, OMERI06G21170, OMERI05G22800, OMERI06G18650, OMERI03G19910, OMERI12G11980,
OMERI04G22210, OMERI03G20410, OMERI06G02580, OMERI01G29910, OMERI07G15390, OMERI02G09990, OMERI01G19930, OMERI01G33170, OMERI01G09010, OMERI05G22100, NCRNA_273, OMERI01G38790, OMERI03G36870, OMERI05G18180, OMERI03G24100, NCRNA_1057, OMERI02G04630, OMERI06G11470, OMERI03G02990, OMERI02G01850, OMERI03G36210, OMERI08G04370, OMERI11G04960, OMERI11G11680, OMERI02G12230,
OMERI11G07130, OMERI01G24700, OMERI08G12080, OMERI05G07210, OMERI02G19780, OMERI12G14980, OMERI04G01920, OMERI06G17080, OMERI10G11520, OMERI02G16180, OMERI04G22870, OMERI06G22030, OMERI02G08520, OMERI06G05890, OMERI05G10030, OMERI05G01640, OMERI02G28440, NCRNA_13, TRNA_405, OMERI06G18050, OMERI03G10760, OMERI01G39480, OMERI01G26210, OMERI08G05720, OMERI06G00160,
OMERI09G10210, OMERI05G11980, OMERI02G11410, OMERI11G16610, OMERI03G07300, OMERI11G15790, OMERI03G32370, OMERI05G09260, OMERI02G29050, OMERI12G09310, OMERI04G19910, OMERI04G14030, OMERI02G36300, OMERI08G17250, OMERI09G03090, OMERI03G31550, OMERI10G10630, OMERI10G12240, OMERI06G27790, OMERI01G37980, OMERI03G09940, OMERI02G25190, OMERI04G11730, OMERI06G25450, OMERI02G31000,
OMERI03G29940, OMERI03G08560, OMERI08G15120, OMERI09G04470, OMERI03G37030, OMERI03G31960, OMERI04G02850, OMERI07G05940, OMERI08G15250, OMERI12G09930, OMERI12G07050, OMERI12G13310, OMERI02G27540, OMERI10G12730, OMERI03G21310, OMERI12G10680, OMERI03G13590, OMERI04G16670, OMERI07G07950, OMERI02G03110, OMERI02G16100, OMERI05G11960, OMERI03G26330, OMERI07G06340, OMERI05G11940,
OMERI04G24640, OMERI03G17730, OMERI02G21060, OMERI03G29500, OMERI11G13040, OMERI01G10290, OMERI12G09920, OMERI05G04480, OMERI08G05800, OMERI06G16980, OMERI11G00550, OMERI07G22210, OMERI06G00850, OMERI03G12070, OMERI03G29600, OMERI01G02500, OMERI10G13670, OMERI04G21130, OMERI06G24840, OMERI06G26900, OMERI02G18660, OMERI02G11460, OMERI05G16140, OMERI01G02070, OMERI06G15290,
NCRNA_1127, OMERI09G04440, OMERI09G06920, OMERI12G06880, OMERI03G32870, OMERI06G16590, OMERI03G06110, OMERI10G14420, NCRNA_2013, OMERI07G23710, OMERI02G02120, OMERI02G29620, OMERI02G28480, OMERI04G24730, OMERI09G09360, OMERI01G08620, OMERI07G14380, OMERI02G06720, OMERI04G12230, OMERI07G10130, OMERI01G35440, OMERI10G08270, OMERI03G29270, OMERI02G30350, OMERI03G12520,
OMERI09G05460, OMERI02G01380, OMERI01G01890, OMERI07G23730, OMERI11G09260, OMERI08G14060, OMERI07G03060, OMERI03G19890, OMERI02G12350, OMERI07G14640, OMERI02G15280, OMERI03G29440, OMERI05G21060, OMERI10G06370, OMERI10G10530, OMERI09G13390, OMERI07G17140, OMERI06G11760, OMERI04G25250, OMERI07G09760, OMERI07G16540, OMERI02G12970, OMERI07G10650, OMERI05G10090, OMERI06G07130,
OMERI02G08310, OMERI03G13390, OMERI01G04450, OMERI07G04260, OMERI01G06800, OMERI04G16550, OMERI01G09450, OMERI05G00660, OMERI03G27010, OMERI11G10540, OMERI01G21020, OMERI01G14580, OMERI10G01760, OMERI09G06490, OMERI03G02950, OMERI06G11900, OMERI02G13420, OMERI06G19050, OMERI03G29160, OMERI08G09790, OMERI10G07190, OMERI06G22550, OMERI03G29260, OMERI06G00010, OMERI01G02850,
OMERI01G31990, OMERI03G03450, OMERI01G21940, OMERI09G11010, NCRNA_985, OMERI06G07610, OMERI08G14490, OMERI12G13970, OMERI05G10890, OMERI04G17830, OMERI04G15070, OMERI06G05650, OMERI12G04260, OMERI06G23600, OMERI08G11550, OMERI11G05650, OMERI08G12250, OMERI01G12420, OMERI02G28150, OMERI01G05460, OMERI01G04240, OMERI01G33190, OMERI06G20200, OMERI02G21160, OMERI01G08580,
OMERI01G19800, OMERI01G37480, OMERI07G04660, OMERI03G18480, OMERI01G12740, OMERI08G13670, OMERI12G04900, NCRNA_458, OMERI10G13660, OMERI06G16170, OMERI10G13930, OMERI07G05290, OMERI11G06060, OMERI06G08430, OMERI04G03800, OMERI01G05680, OMERI03G25100, OMERI04G09570, OMERI01G31800, OMERI02G23130, OMERI01G08440, OMERI03G34670, OMERI05G19500, OMERI05G12590, OMERI05G00850,
OMERI08G11370, OMERI03G05010, OMERI07G15840, OMERI05G10760, OMERI05G05210, OMERI06G09660, OMERI01G41710, OMERI09G06480, NCRNA_6848, OMERI09G13140, OMERI07G20220, OMERI11G17560, OMERI01G27840, OMERI01G41880, OMERI05G20710, OMERI11G10120, OMERI01G31920, OMERI01G17150, OMERI02G17260, OMERI03G22920, OMERI07G08530, OMERI01G23950, OMERI11G04270, OMERI02G23880, OMERI12G08850,
OMERI11G01430, OMERI01G08260, OMERI11G15340, OMERI01G09960, OMERI04G10560, OMERI03G01740, OMERI02G15140, OMERI07G18620, OMERI06G11350, OMERI07G03860, OMERI07G03180, OMERI09G02880, OMERI12G07600, OMERI06G09270, OMERI03G11900, OMERI07G07250, OMERI06G16380, OMERI02G14180, OMERI04G24630, OMERI02G18440, OMERI07G13870, OMERI02G31190, OMERI05G04520, OMERI04G24220, OMERI08G17510,
OMERI06G05810, OMERI12G15080, OMERI03G22090, OMERI02G03200, OMERI09G11810, OMERI01G24910, OMERI07G23340, OMERI11G03970, OMERI02G22820, OMERI01G02540, OMERI03G17580, OMERI07G09110, OMERI03G13460, OMERI03G26700, OMERI12G10950, OMERI09G01240, OMERI12G01920, OMERI03G08530, OMERI09G08740, OMERI11G09340, OMERI08G13610, OMERI11G01760, OMERI11G01750, OMERI12G07800, OMERI04G22030,
OMERI06G07850, OMERI07G23780, OMERI01G14080, OMERI02G22760, OMERI10G04510, NCRNA_1087, OMERI11G08900, OMERI01G12310, OMERI04G04060, OMERI12G03380, OMERI04G09340, OMERI04G25420, OMERI01G20830, OMERI05G07190, OMERI03G18390, OMERI02G26680, OMERI12G03530, OMERI12G03370, OMERI04G19530, OMERI04G20670, OMERI01G03570, OMERI01G24310, OMERI01G24350, OMERI12G03210, OMERI09G00040,
OMERI01G34170, OMERI10G10150, OMERI03G00300, OMERI04G20240, OMERI08G00300, OMERI08G02400, OMERI04G10150, OMERI06G01640, OMERI06G23640, OMERI03G12990, OMERI06G18320, OMERI06G21430, OMERI04G12350, OMERI01G41230, OMERI01G10910, OMERI01G08390, OMERI08G18180, OMERI03G14910, OMERI08G02020, OMERI06G14150, NCRNA_6986, OMERI02G35810, OMERI12G03360, OMERI05G15300, OMERI07G10260,
OMERI01G35660, OMERI04G21190, OMERI05G17530, OMERI06G22480, OMERI06G00780, OMERI02G28430, OMERI05G13600, OMERI03G24950, OMERI01G25230, OMERI11G10560, OMERI02G15530, OMERI08G16630, OMERI08G06690, OMERI07G10940, OMERI01G31930, OMERI01G19680, OMERI01G07580, OMERI01G02430, OMERI03G05260, OMERI08G13530, OMERI08G01120, OMERI11G12570, OMERI08G09490, OMERI01G26050, OMERI09G06870,
OMERI03G25650, OMERI04G07780, OMERI07G13620, OMERI04G09410, OMERI12G00640, OMERI09G06630, OMERI04G18440, OMERI07G02280, OMERI11G06980, OMERI02G23540, OMERI08G16880, OMERI01G03060, OMERI03G17030, OMERI03G19390, OMERI07G09410, OMERI01G30740, OMERI02G08470, OMERI07G15210, OMERI10G00200, OMERI07G00280, OMERI02G06150, OMERI09G04740, OMERI01G14270, OMERI03G30550, OMERI10G08130,
OMERI05G16600, OMERI02G17500, OMERI07G21460, OMERI10G05910, OMERI04G14500, OMERI07G00040, OMERI09G13720, OMERI10G12560, OMERI07G07810, OMERI05G04750, OMERI07G16770, OMERI01G36400, OMERI02G01660, OMERI03G28810, OMERI08G06010, OMERI12G10640, OMERI02G32140, OMERI05G04420, OMERI03G21570, OMERI04G18770, OMERI01G36270, OMERI01G08890, OMERI01G11180, OMERI01G39830, OMERI01G31080,
OMERI01G40980, OMERI08G18480, OMERI03G12940, OMERI06G01050, OMERI02G26930, OMERI07G12610, OMERI11G15330, OMERI05G17310, OMERI03G22350, OMERI01G32190, OMERI03G35700, OMERI12G05610, OMERI07G15700, OMERI02G35600, OMERI01G28540, OMERI07G02590, OMERI02G25120, OMERI01G31590, OMERI07G04330, OMERI08G06700, OMERI10G02860, OMERI11G17610, OMERI05G19840, OMERI01G19630, OMERI02G06840,
OMERI03G12120, OMERI06G08480, OMERI11G16530, OMERI01G04960, OMERI12G02980, OMERI07G15600, OMERI04G20600, OMERI09G06340, OMERI07G19280, OMERI07G21070, OMERI03G23390, OMERI02G20120, OMERI02G22780, OMERI01G34120, OMERI09G13670, OMERI03G24410, OMERI09G00400, OMERI06G01940, OMERI06G00400, OMERI01G11330, OMERI02G12760, OMERI09G14710, OMERI01G12110, OMERI06G18340, OMERI06G14230,
OMERI09G12620, OMERI08G09650, OMERI03G00080, OMERI10G03290, OMERI03G13140, OMERI05G11370, OMERI01G17860, OMERI03G28950, OMERI02G23800, OMERI01G11530, OMERI03G25460, OMERI09G07740, OMERI10G11390, OMERI01G02020, OMERI08G06580, OMERI04G24380, OMERI03G09810, OMERI01G06920, OMERI01G19720, OMERI05G01390, NCRNA_6823, OMERI02G16370, OMERI01G35320, OMERI01G17700, OMERI05G06120,
OMERI09G08110, OMERI11G14660, OMERI03G29660, OMERI07G15330, OMERI04G17760, OMERI06G00880, OMERI04G11340, OMERI01G15620, OMERI02G30570, OMERI11G14850, OMERI02G22770, OMERI08G14380, OMERI04G05100, OMERI12G02690, OMERI05G21950, OMERI01G37420, OMERI03G35530, OMERI06G04300, OMERI01G33050, OMERI07G07200, OMERI11G00920, OMERI06G22160, OMERI12G10250, OMERI08G11670, OMERI02G13540,
OMERI02G12430, OMERI03G22190, OMERI10G14580, OMERI02G26240, OMERI05G04950, OMERI03G15000, OMERI09G12420, OMERI03G04220, OMERI03G24620, OMERI02G30150, OMERI01G02690, OMERI11G14350, OMERI03G00470, OMERI06G25820, OMERI08G18650, OMERI10G10990, NCRNA_7164, OMERI07G04000, OMERI03G09100, OMERI03G07060, OMERI11G17430, OMERI04G15430, OMERI06G27340, OMERI03G27710, OMERI07G14730,
OMERI01G32430, OMERI09G08860, OMERI04G20310, OMERI02G21230, OMERI06G02210, OMERI03G29720, OMERI04G20480, OMERI07G09960, OMERI08G04120, OMERI01G21430, OMERI03G11700, OMERI07G07130, OMERI04G03640, OMERI02G32970, OMERI03G32420, OMERI03G32410, OMERI07G01330, OMERI08G03700, OMERI06G23240, OMERI05G17430, OMERI02G11860, OMERI06G14210, OMERI03G24630, OMERI01G28060, OMERI08G14470,
OMERI08G02740, OMERI01G07160, OMERI12G13770, OMERI11G11110, OMERI02G18770, OMERI01G24290, OMERI03G18090, OMERI06G26050, OMERI07G08710, OMERI03G27140, OMERI05G09200, OMERI01G07420, OMERI02G11660, OMERI01G28420, OMERI06G21260, OMERI11G18520, OMERI01G26070, OMERI01G13030, OMERI06G28260, TRNA_292, OMERI04G04580, OMERI03G09290, OMERI12G13950, OMERI02G03450, OMERI05G13960,
OMERI01G03550, OMERI08G00720, OMERI02G31890, OMERI04G03460, OMERI02G35460, OMERI04G26090, OMERI06G05750, OMERI07G14680, OMERI09G04370, OMERI11G15430, OMERI09G10640, OMERI02G23650, OMERI03G12820, OMERI07G05310, OMERI10G15180, OMERI03G30910, OMERI07G22880, OMERI06G27430, OMERI01G09930, OMERI11G17750, OMERI01G10040, OMERI05G05440, OMERI08G05290, OMERI09G07470, OMERI06G23400,
OMERI03G31560, OMERI01G27300, OMERI01G01040, OMERI02G22790, OMERI12G03350, OMERI06G09510, OMERI09G13960, OMERI04G08890, OMERI01G37690, OMERI01G26030, OMERI02G13460, OMERI03G10210, OMERI08G02030, OMERI04G24440, OMERI12G02300, NCRNA_981, OMERI03G31580, OMERI06G01530, OMERI05G02340, OMERI04G03480, OMERI06G04050, OMERI03G01990, OMERI05G09440, OMERI02G11110, OMERI07G02910,
OMERI05G02070, OMERI02G22660, OMERI10G12140, OMERI03G14820, OMERI11G11010, OMERI08G07870, OMERI09G03970, OMERI05G23580, OMERI08G07860, OMERI03G21270, OMERI04G24670, OMERI02G29470, OMERI02G34840, OMERI02G12160, OMERI04G09430, OMERI01G00350, OMERI08G17270, OMERI02G01000, OMERI05G03200, OMERI01G20010, OMERI02G14570, OMERI02G20330, OMERI05G12740, OMERI02G07700, OMERI01G35950,
OMERI02G36200, OMERI07G12840, OMERI07G09470, OMERI07G01730, OMERI01G30570, OMERI01G17600, OMERI01G20410, TRNA_272, TRNA_221, OMERI11G04540, OMERI09G06370, OMERI09G04000, OMERI08G18100, OMERI01G21000, OMERI01G31960, OMERI03G13230, OMERI05G20550, OMERI11G04640, OMERI04G20890, OMERI06G12930, OMERI09G06900, OMERI08G18620, OMERI07G03110, OMERI09G13220, OMERI01G29540,
OMERI12G10600, OMERI02G31210, OMERI12G02830, OMERI07G21440, OMERI07G16150, OMERI08G12650, OMERI06G03950, OMERI05G01590, OMERI04G02120, OMERI10G09410, OMERI07G09730, OMERI05G00880, OMERI07G06240, OMERI02G26400, OMERI05G23650, OMERI02G31480, OMERI02G29830, OMERI02G08190, OMERI06G17440, OMERI02G29180, OMERI11G16880, OMERI11G01700, OMERI08G10520, OMERI10G07170, OMERI03G30860,
OMERI04G23810, OMERI09G10390, OMERI09G07830, NCRNA_347, OMERI04G06950, OMERI01G02090, OMERI05G20820, OMERI07G00180, OMERI01G19340, OMERI06G12510, OMERI07G17320, OMERI05G07820, OMERI03G13050, OMERI04G13910, OMERI06G18240, OMERI04G14230, OMERI06G08560, OMERI04G10470, OMERI04G14910, OMERI03G09530, OMERI03G32560, OMERI02G17210, OMERI07G01500, OMERI02G35130, OMERI07G05870,
OMERI04G05110, OMERI05G15470, OMERI06G00320, OMERI09G07840, OMERI05G20250, OMERI07G09300, OMERI06G00390, OMERI03G29130, OMERI01G31700, OMERI05G15700, OMERI01G24040, OMERI06G01290, OMERI09G02070, OMERI12G01320, OMERI04G10970, OMERI04G14830, OMERI01G01600, OMERI05G14940, OMERI11G00060, OMERI04G25180, OMERI02G35980, OMERI01G31390, OMERI07G07350, OMERI04G14070, OMERI02G19940,
OMERI06G04890, OMERI01G07250, OMERI01G02760, OMERI07G09380, OMERI07G12760, OMERI04G06890, OMERI07G08980, OMERI02G26860, OMERI02G28660, OMERI06G19910, OMERI02G30830, OMERI02G05520, OMERI02G05850, OMERI06G20420, OMERI02G23190, OMERI03G17520, OMERI02G24720, OMERI03G13570, OMERI03G00820, OMERI02G27370, OMERI05G00670, OMERI08G06830, OMERI08G01980, OMERI06G25830, OMERI07G20880,
OMERI08G14820, OMERI06G19170, OMERI07G07100, OMERI01G18480, OMERI07G05300, OMERI08G18130, OMERI02G29500, OMERI09G03140, OMERI09G06140, OMERI08G15680, OMERI03G06180, OMERI01G26390, OMERI01G36880, OMERI02G30840, OMERI09G08060, OMERI02G03510, OMERI08G17790, OMERI05G18280, OMERI03G37250, OMERI01G10360, OMERI01G08680, OMERI11G06900, OMERI06G17780, OMERI04G19670, OMERI11G04630,
OMERI01G28390, OMERI03G32510, OMERI06G24870, NCRNA_869, OMERI01G20030, OMERI12G04650, OMERI01G42280, OMERI02G28600, OMERI05G10440, OMERI02G32310, OMERI12G00270, OMERI07G17660, OMERI03G08430, OMERI11G09060, NCRNA_7040, OMERI01G13680, OMERI06G02030, OMERI06G08750, OMERI08G10810, OMERI01G36560, OMERI07G10050, NCRNA_211, OMERI01G29000, OMERI03G03980, OMERI08G13720,
OMERI01G22830, OMERI07G05950, OMERI01G34500, OMERI05G22680, OMERI03G12740, OMERI12G01210, OMERI09G14240, OMERI06G25510, OMERI09G02870, OMERI06G06740, OMERI10G12470, OMERI02G12390, OMERI06G05780, OMERI12G02130, OMERI08G12880, OMERI07G19360, OMERI05G08020, OMERI09G07800, OMERI09G06830, OMERI12G03020, OMERI09G06210, OMERI01G06550, OMERI03G28270, OMERI09G03630, OMERI06G28170,
OMERI06G24370, OMERI12G11040, OMERI05G23940, OMERI07G11480, OMERI04G20800, OMERI03G15730, OMERI03G02610, OMERI10G08710, OMERI07G21260, OMERI03G28060, OMERI06G13060, OMERI03G03380, OMERI04G21870, OMERI01G33320, OMERI06G04070, OMERI03G37140, OMERI12G11510, OMERI03G06360, OMERI03G33970, OMERI01G17480, OMERI02G20730, OMERI03G01350, OMERI08G07030, NCRNA_1307, OMERI12G04890,
OMERI01G35300, OMERI10G07290, NCRNA_6932, OMERI07G06720, OMERI06G24610, OMERI03G29050, OMERI06G27690, OMERI10G08620, OMERI04G14310, OMERI01G06110, OMERI09G12150, OMERI08G13390, OMERI09G07170, OMERI03G31510, OMERI08G00880, OMERI07G15490, OMERI03G26880, OMERI08G16990, OMERI11G18670, OMERI01G22890, OMERI02G22410, OMERI04G22860, OMERI01G37030, NCRNA_6900, OMERI02G04890,
OMERI03G00760, OMERI03G12630, OMERI03G37060, OMERI03G24180, OMERI08G09180, OMERI07G16960, OMERI03G08070, TRNA_31, OMERI10G03080, OMERI01G23120, OMERI04G15790, OMERI01G19290, OMERI03G11370, OMERI06G09010, OMERI02G35790, OMERI11G04690, OMERI01G25860, OMERI01G13450, OMERI08G13130, OMERI03G09670, OMERI04G04750, OMERI07G10490, OMERI03G32650, OMERI08G04960, OMERI01G32660,
OMERI05G05990, OMERI06G11030, OMERI05G07320, OMERI03G15100, OMERI01G20380, OMERI01G41030, OMERI03G37020, OMERI02G02280, OMERI06G17910, OMERI11G08930, OMERI02G13700, OMERI12G14520, OMERI12G12880, OMERI10G08910, OMERI08G00730, OMERI03G07330, OMERI05G17080, OMERI12G01550, OMERI08G08590, OMERI05G10490, OMERI02G14760, OMERI02G22250, OMERI02G16790, OMERI02G04040, OMERI06G03870,
OMERI07G03350, OMERI09G00510, TRNA_283, OMERI12G05050, OMERI05G17160, OMERI08G01570, OMERI03G38420, OMERI06G12640, OMERI02G03620, OMERI09G00460, OMERI07G18760, OMERI01G06420, OMERI04G22480, OMERI06G01920, OMERI12G11840, OMERI06G06610, OMERI12G06570, OMERI02G32450, OMERI04G17240, OMERI05G18500, OMERI07G02050, OMERI10G11090, OMERI01G28460, OMERI11G17100, OMERI01G41780,
OMERI08G11380, OMERI03G32950, OMERI04G16940, OMERI07G17090, OMERI11G15980, OMERI03G16140, OMERI02G28220, TRNA_367, OMERI03G12610, OMERI06G07280, OMERI02G31440, OMERI09G08700, OMERI03G21470, OMERI07G02720, OMERI11G02130, OMERI07G19300, OMERI08G10940, OMERI02G01260, OMERI06G17560, OMERI08G18150, OMERI03G12020, OMERI10G14850, OMERI02G28520, OMERI05G15190, OMERI08G07620,
OMERI03G13320, OMERI02G00520, OMERI02G01480, OMERI09G14780, OMERI02G30710, OMERI01G27490, OMERI01G09150, OMERI01G13780, OMERI01G16860, OMERI11G15520, OMERI01G20940, OMERI01G26820, OMERI09G07760, NCRNA_6675, OMERI11G00120, OMERI08G09560, OMERI12G11970, OMERI03G22590, OMERI12G13350, OMERI03G09470, OMERI04G23380, OMERI06G00420, OMERI07G08990, OMERI03G22750, OMERI02G33380,
OMERI03G10300, OMERI06G05540, OMERI01G07760, OMERI03G10670, OMERI03G35600, OMERI06G27190, OMERI05G15240, OMERI05G14530, OMERI03G08090, OMERI02G02040, OMERI05G09760, OMERI07G06820, OMERI11G06700, OMERI11G16970, OMERI06G10780, OMERI07G16550, OMERI10G04960, OMERI08G07500, OMERI03G21510, OMERI03G36620, OMERI04G21310, OMERI03G28600, OMERI07G09490, OMERI11G00780, OMERI06G18880,
OMERI01G15360, NCRNA_483, OMERI02G19260, OMERI03G15310, OMERI09G00770, OMERI09G13860, OMERI10G09510, OMERI01G26350, OMERI03G24230, OMERI03G05320, OMERI03G38130, OMERI01G10900, OMERI07G22580, OMERI12G05270, OMERI03G25050, TRNA_100, OMERI12G12910, OMERI02G10380, OMERI01G32930, OMERI05G12900, OMERI04G09940, OMERI01G13200, OMERI07G05670, OMERI02G10880, OMERI02G28790,
OMERI03G19640, NCRNA_1925, OMERI02G02700, OMERI08G08280, OMERI04G11950, OMERI06G23730, OMERI11G15590, OMERI07G01350, OMERI03G30680, OMERI10G03220, OMERI02G14680, OMERI04G15220, OMERI10G12110, OMERI08G04770, OMERI02G02450, OMERI10G06910, OMERI12G03900, OMERI04G02330, OMERI06G06270, OMERI03G04890, OMERI12G13470, OMERI03G21370, OMERI05G17410, OMERI07G09890, OMERI01G24480,
OMERI07G08410, OMERI03G04760, OMERI08G09070, OMERI06G04280, OMERI12G12720, OMERI03G05740, OMERI07G03720, OMERI07G06380, OMERI08G07540, OMERI06G25330, OMERI05G03360, OMERI06G26020, OMERI08G05980, OMERI01G02890, OMERI05G17820, OMERI07G02520, OMERI03G36810, OMERI11G14860, OMERI01G09860, OMERI07G20190, OMERI09G05900, OMERI06G08760, OMERI03G17540, OMERI06G21270, OMERI06G01360,
OMERI08G15230, OMERI06G24980, OMERI01G33090, OMERI03G24350, OMERI12G08450, OMERI12G04160, OMERI05G23540, OMERI10G12330, OMERI10G03890, OMERI05G15870, OMERI08G13640, OMERI05G16740, OMERI08G18770, OMERI07G04210, OMERI07G23860, OMERI08G07470, OMERI10G14790, OMERI07G04920, OMERI05G22500, OMERI11G04650, NCRNA_1228, OMERI05G07940, OMERI05G07010, OMERI06G27060, OMERI03G00200,
OMERI01G24020, OMERI02G15040, OMERI03G03520, OMERI05G12200, OMERI06G27780, OMERI08G01870, OMERI03G00590, OMERI03G34430, OMERI01G30920, OMERI02G28360, OMERI05G00250, OMERI02G34810, OMERI02G16950, OMERI12G06380, OMERI04G14140, OMERI01G15790, NCRNA_1082, OMERI03G25440, OMERI04G07490, OMERI01G02140, OMERI03G05960, OMERI03G14190, OMERI03G21100, OMERI07G00060, OMERI06G20430,
OMERI12G15150, OMERI01G25220, OMERI08G05740, OMERI05G06740, OMERI12G13450, OMERI06G24850, OMERI02G04690, OMERI03G35070, PFK, OMERI03G21560, OMERI04G19330, OMERI01G37840, OMERI10G08040, OMERI11G16540, OMERI09G03200, OMERI08G14760, OMERI11G12900, OMERI02G08770, OMERI09G10590, OMERI12G11430, OMERI11G02520, OMERI08G13420, OMERI05G20470, OMERI08G06060, OMERI03G17070,
OMERI04G02310, OMERI07G20830, OMERI04G11050, OMERI02G23400, OMERI12G05330, OMERI02G26850, OMERI01G34450, OMERI10G11680, OMERI10G10560, OMERI05G01260, OMERI11G01740, OMERI05G23520, OMERI04G08040, OMERI01G07100, OMERI07G13310, OMERI05G14580, OMERI06G20270, OMERI12G11280, OMERI04G25100, OMERI05G02180, OMERI02G23390, OMERI08G14190, OMERI04G07390, OMERI08G08100, OMERI01G30600,
OMERI05G19990, OMERI11G02900, OMERI01G31470, OMERI02G18380, OMERI05G12310, OMERI09G12260, OMERI02G02470, OMERI11G06380, OMERI02G24360, OMERI12G03190, OMERI05G23760, OMERI07G07470, OMERI03G28610, OMERI04G11040, OMERI02G13210, OMERI10G05540, OMERI01G02010, OMERI06G13740, OMERI03G01010, OMERI01G00860, OMERI02G18700, OMERI08G04140, OMERI03G00860, OMERI01G29690, OMERI06G24070,
OMERI03G13940, OMERI09G01390, OMERI03G12140, OMERI01G30780, OMERI02G24400, OMERI06G17700, OMERI12G01020, OMERI07G10380, OMERI05G15450, OMERI11G10160, OMERI02G04000, OMERI08G11790, OMERI01G12280, OMERI04G00140, NCRNA_1343, OMERI02G31290, OMERI07G00490, OMERI06G24410, OMERI04G25380, OMERI07G15550, OMERI01G13960, OMERI08G02860, OMERI07G00950, OMERI06G17680, OMERI02G26000,
OMERI01G28780, OMERI04G13720, OMERI02G35410, OMERI02G11270, OMERI06G24060, OMERI02G27180, OMERI10G12100, OMERI01G41670, OMERI01G18530, OMERI06G01390, OMERI07G08780, OMERI04G00210, TRNA_65, OMERI04G05040, OMERI06G22260, OMERI07G05090, OMERI03G10490, OMERI01G04840, NCRNA_1424, OMERI09G00150, OMERI02G34490, OMERI01G34090, OMERI01G30650, OMERI01G01410, OMERI06G13550,
OMERI06G00600, OMERI02G23750, OMERI03G13180, TRNA_342, OMERI03G22120, OMERI04G14400, OMERI12G02850, OMERI04G21170, OMERI04G20640, OMERI05G21370, OMERI02G07100, OMERI08G03740, OMERI08G13980, OMERI11G07980, OMERI02G30880, OMERI05G19920, OMERI02G18640, OMERI06G03570, OMERI11G15220, OMERI03G08830, OMERI12G03400, OMERI01G37550, OMERI02G05470, OMERI02G27210, OMERI01G22420,
OMERI10G07960, OMERI05G04630, OMERI11G17110, OMERI12G07150, OMERI04G15200, OMERI01G35500, OMERI02G09070, OMERI09G12770, NCRNA_472, OMERI02G06350, OMERI04G00700, OMERI04G23700, OMERI02G06680, OMERI05G04030, OMERI04G13670, OMERI03G02830, OMERI02G33890, OMERI10G04320, OMERI07G09080, OMERI02G05180, OMERI06G19950, OMERI12G08320, OMERI06G05760, OMERI04G05130, OMERI12G13220,
OMERI01G24170, OMERI06G04770, OMERI10G09230, OMERI02G28990, OMERI01G41270, OMERI02G28040, OMERI02G32150, OMERI04G11750, OMERI08G08690, OMERI07G18890, OMERI02G00090, OMERI01G21060, OMERI02G34240, OMERI01G13910, OMERI01G22950, OMERI11G07620, OMERI10G00080, OMERI06G01120, OMERI02G12960, OMERI07G03920, NCRNA_492, OMERI03G32150, OMERI03G04790, OMERI01G36500, OMERI12G06610,
OMERI01G16410, OMERI11G13100, OMERI03G31920, OMERI09G11360, OMERI02G26230, OMERI07G15440, OMERI02G20980, OMERI02G25930, OMERI07G02060, OMERI06G06300, OMERI12G12110, OMERI08G14480, OMERI02G11070, OMERI06G03480, NCRNA_21, OMERI06G05180, OMERI10G13810, OMERI01G25890, OMERI07G16090, OMERI07G19130, OMERI01G39130, OMERI05G14680, OMERI01G41570, OMERI02G14500, OMERI02G29480,
OMERI01G24060, OMERI01G29040, OMERI09G01330, OMERI02G34550, OMERI06G02290, OMERI06G25610, OMERI11G04620, OMERI11G08650, OMERI04G19680, OMERI11G01580, NCRNA_95, OMERI05G00520, OMERI01G09190, OMERI01G05010, OMERI07G06490, OMERI03G26550, OMERI03G11570, OMERI08G14870, OMERI07G21720, OMERI07G12800, OMERI03G26290, OMERI07G10070, OMERI06G25730, OMERI07G17440, MLO,
OMERI01G25540, OMERI03G38150, TRNA_370, OMERI03G14540, OMERI01G18390, OMERI08G02130, OMERI07G02580, OMERI02G05460, OMERI04G18160, OMERI01G37040, OMERI04G18060, OMERI01G16980, OMERI02G07170, OMERI09G01410, OMERI02G28190, OMERI03G22860, OMERI07G19780, OMERI04G15750, OMERI06G25630, OMERI02G07930, OMERI05G05860, OMERI06G02420, OMERI06G27610, OMERI09G10320, OMERI03G06870,
OMERI06G02050, OMERI05G01710, OMERI01G25750, OMERI03G10610, OMERI01G27550, OMERI01G04540, OMERI04G08520, OMERI07G00740, OMERI01G17590, OMERI03G10440, OMERI09G14490, OMERI03G23220, OMERI01G19310, OMERI05G06610, OMERI02G31310, OMERI02G15210, OMERI02G21940, OMERI12G13800, OMERI06G24280, OMERI02G15130, OMERI03G24340, OMERI01G07000, OMERI02G27600, OMERI02G21460, OMERI11G18270,
OMERI06G27810, OMERI08G00370, OMERI06G16030, OMERI02G04590, OMERI10G07780, OMERI06G09130, OMERI02G18120, OMERI08G04480, OMERI01G11630, OMERI03G35360, OMERI10G11040, OMERI02G27820, OMERI03G25700, OMERI03G35050, OMERI02G32690, OMERI07G08030, OMERI03G07020, OMERI10G04270, OMERI06G14450, OMERI04G12680, OMERI02G08090, OMERI06G12810, OMERI07G04500, OMERI11G15690, OMERI01G10800

Regulon: OMERI03G29420 targets
